# Tooth Avulsion

Organism: Mus musculus
Source: Rat Genome Database disease ontology annotations
Evidence codes: ISO sequence orthology

Partial or complete displacement of a tooth from its alveolar support. It is commonly the result of trauma. (From Boucher's Clinical Dental Terminology, 4th ed, p312)

Genes annotated directly (1):
- Fzd6 (frizzled class receptor 6): ISO from ClinVar PMID:25741868

Identifier: DOID:9008586
Synonyms: Avulsed Tooth; Tooth Avulsions; Tooth Dislocation; Tooth Dislocations; Tooth Luxation; Tooth Luxations
Parent terms: is a Tooth Injuries
